Organism: Porcisia hertigi. Proteins placed by automatic annotation (unreviewed entries).

Sub-pathway: D-ribose 5-phosphate from beta-D-ribopyranose
Step 2 of 2: ribokinase (EC 2.7.1.15). Genes: JKF63_03206 (A0A836IIE3)
  D-ribose + ATP = D-ribose 5-phosphate + ADP + H(+) [RHEA:13697]

Pathway: D-ribose degradation (carbohydrate metabolism) in Porcisia hertigi.
